Heme synthesis in Aeromicrobium massiliense JC14
Subsystem of AGORA2 Aeromicrobium massiliense JC14, a genome-scale metabolic model of Aeromicrobium massiliense JC14, version 2.01. It holds 10 reactions and 11 genes.

1. glutamate-1-semialdehyde aminotransferase, EC 5.4.3.8
   L-Glutamate 1-semialdehyde <-> 5-Amino-4-oxopentanoate  (cytosol)
   Genes: HGAM_RS01720 or HGAM_RS07580

2. Porphobilinogen Synthase, EC 4.2.1.24
   2 5-Amino-4-oxopentanoate -> 2 H2O + H+ + Porphobilinogen  (cytosol)
   Genes: HGAM_RS01735

3. Hydroxymethylbilane Synthase, EC 2.5.1.61, 4.3.1.8
   H2O + 4 Porphobilinogen -> Hydroxymethylbilane + 4 Ammonium  (cytosol)
   Genes: HGAM_RS01745

4. Uroporphyrinogen-Iii Synthase, EC 4.2.1.75
   Hydroxymethylbilane -> H2O + Uroporphyrinogen III  (cytosol)
   Genes: HGAM_RS01245 or HGAM_RS01740

5. Uroporphyrinogen Decarboxylase (Uroporphyrinogen Iii), EC 4.1.1.37
   4 H+ + Uroporphyrinogen III -> 4 CO2 + Coproporphyrinogen III  (cytosol)
   Genes: HGAM_RS15705

6. Coproporphyrinogen Oxidase (O2 Required), EC 1.3.3.3
   Coproporphyrinogen III + 2 H+ + O2 -> 2 CO2 + 2 H2O + Protoporphyrinogen IX  (cytosol)
   Genes: HGAM_RS19505

7. protoporphyrin hydrolase, EC 1.3.3.4
   3 O2 + 2 Protoporphyrinogen IX -> 6 H2O + 2 Protoporphyrin  (cytosol)
   Genes: HGAM_RS15710

8. Ferrochelatase, Cytosol
   Fe2+ + Protoporphyrin -> 2 H+ + Protoheme  (cytosol)
   Genes: HGAM_RS11100

9. Heme O synthase, EC 2.5.1.-
   Farnesyl diphosphate + H2O + Protoheme -> Heme O + Diphosphate  (cytosol)
   Genes: HGAM_RS19000

10. uroporphyrinogen decarboxylase (uroporphyrinogen I), EC 4.1.1.37
   UroporphyrinogenI + 4 H+ -> 4 CO2 + Coproporphyrinogen I  (cytosol)
   Genes: HGAM_RS15705

Genes: HGAM_RS19505, HGAM_RS11100, HGAM_RS01720, HGAM_RS07580, HGAM_RS19000, HGAM_RS01745, HGAM_RS01735, HGAM_RS15710, HGAM_RS01245, HGAM_RS01740, HGAM_RS15705